Organism: Lactobacillus helveticus CIRM-BIA 953. Proteins placed by automatic annotation (unreviewed entries).

Sub-pathway: CO(2) and NH(3) from carbamoyl phosphate
Step 1 of 1: carbamate kinase (EC 2.7.2.2). Genes: LHCIRMBIA953_01083 (U4QCX5), LHCIRMBIA953_01082 (U4QCY8)
  hydrogencarbonate + NH4(+) + ATP = carbamoyl phosphate + ADP + H2O + H(+) [RHEA:10152]

Pathway: carbamoyl phosphate degradation (metabolic intermediate metabolism) in Lactobacillus helveticus CIRM-BIA 953.
